Pathway: Integrated stress response (ISR) signaling pathway - Chryseobacterium oranimense
KEGG pathway cora04156
Organism: Chryseobacterium oranimense (Prokaryotes > Bacteria > Bacteroidota > Chryseobacterium)
Genes are placed on KEGG's reference pathway by orthology. The organism may not use every step.
Class: Cellular Processes > Cell growth and death

Genes
* htpG (N0B40_19275): molecular chaperone HtpG [K04079]
* N0B40_04575: tRNA-Met [K14230]
* N0B40_04580: tRNA-Met [K14230]
* N0B40_04585: tRNA-Met [K14230]
* N0B40_04590: tRNA-Met [K14230]
* N0B40_12045: tRNA-Ile [K14230]
* N0B40_12625: tRNA-Met [K14230]
* dnaK (N0B40_00970): molecular chaperone DnaK [K04043]
* groL (N0B40_19055): chaperonin GroEL [K04077; EC 5.6.1.7]
